Organism: Chondrus crispus
Source: MapMan bin assignment (Mercator4 X4, Ensembl Plants 39)

Methylthioalkylmalate isomerase (2):
- CHC_T00009184001 (3-isopropylmalate dehydratase)
- CHC_T00009087001 (3-isopropylmalate dehydratase small subunit)

MapMan bin: Secondary metabolism > nitrogen-containing secondary compounds > glucosinolates > glucosinolate synthesis
Identifier: 9.3.3.1
Parent bin: Secondary metabolism > nitrogen-containing secondary compounds > glucosinolates
Child terms with annotated genes: Secondary metabolism > nitrogen-containing secondary compounds > glucosinolates > glucosinolate synthesis > methylthioalkylmalate isomerase (2)
